Lipoprotein biosynthesis (diacylglyceryl transfer) in Parerythrobacter jejuensis

Class: Protein modification. Proteins placed by automatic annotation (unreviewed entries).

Member: phosphatidylglycerol--prolipoprotein diacylglyceryl transferase (EC 2.5.1.145). Genes: lgt (GRI94_05000, A0A845AQN8)
  L-cysteinyl-[prolipoprotein] + a 1,2-diacyl-sn-glycero-3-phospho-(1'-sn-glycerol) = an S-1,2-diacyl-sn-glyceryl-L-cysteinyl-[prolipoprotein] + sn-glycerol 1-phosphate + H(+) [RHEA:56712]
